AMP biosynthesis via de novo pathway in Anaerotalea alkaliphila

Class: Purine metabolism. Proteins placed by automatic annotation (unreviewed entries).

Sub-pathway: AMP from IMP
Step 1 of 2: adenylosuccinate synthase (EC 6.3.4.4). Genes: purA (GXN74_01220, A0A7X5HTG7)
  IMP + L-aspartate + GTP = N(6)-(1,2-dicarboxyethyl)-AMP + GDP + phosphate + 2 H(+) [RHEA:15753]
Step 2 of 2: adenylosuccinate lyase (EC 4.3.2.2). Genes: GXN74_00795 (A0A7X5HTC9)
  N(6)-(1,2-dicarboxyethyl)-AMP = fumarate + AMP [RHEA:16853]
  (2S)-2-[5-amino-1-(5-phospho-beta-D-ribosyl)imidazole-4-carboxamido]succinate = 5-amino-1-(5-phospho-beta-D-ribosyl)imidazole-4-carboxamide + fumarate [RHEA:23920]
